Organism: Hypericibacter adhaerens. Proteins placed by automatic annotation (unreviewed entries).

Sub-pathway: L-leucine from 3-methyl-2-oxobutanoate
Step 1 of 4: 2-isopropylmalate synthase (EC 2.3.3.13). Genes: leuA (FRZ61_12230, A0A5J6MUG5), leuA (FRZ61_29220, A0A5J6MZ07)
  3-methyl-2-oxobutanoate + acetyl-CoA + H2O = (2S)-2-isopropylmalate + CoA + H(+) [RHEA:21524]
Step 2 of 4: 3-isopropylmalate dehydratase (EC 4.2.1.33). Genes: leuD (FRZ61_47330, A0A5J6N4N2), leuC (FRZ61_47390, A0A5J6N5U4)
  (2R,3S)-3-isopropylmalate = (2S)-2-isopropylmalate [RHEA:32287]
Step 3 of 4: 3-isopropylmalate dehydrogenase (EC 1.1.1.85). Genes: leuB (FRZ61_47320, A0A5J6N7J4), leuB (FRZ61_45670, A0A5J6NA96)
  (2R,3S)-3-isopropylmalate + NAD(+) = 4-methyl-2-oxopentanoate + CO2 + NADH [RHEA:32271]
Step 4 of 4: branched-chain-amino-acid transaminase (EC 2.6.1.42). Genes: ilvE (FRZ61_09650, A0A5J6MV22)
  L-valine + 2-oxoglutarate = 3-methyl-2-oxobutanoate + L-glutamate [RHEA:24813]
  L-leucine + 2-oxoglutarate = 4-methyl-2-oxopentanoate + L-glutamate [RHEA:18321]
  L-isoleucine + 2-oxoglutarate = (S)-3-methyl-2-oxopentanoate + L-glutamate [RHEA:24801]

Pathway: L-leucine biosynthesis (amino-acid biosynthesis) in Hypericibacter adhaerens.
